Mitochondrial fatty acid beta-oxidation in Astyanax mexicanus

Class: Lipid metabolism. Proteins placed by automatic annotation (unreviewed entries).

Member: medium-chain acyl-CoA dehydrogenase (EC 1.3.8.7). Genes: ENSAMXG00000006276.2 (W5KFS9)
  hexanoyl-CoA + oxidized [electron-transfer flavoprotein] + H(+) = (2E)-hexenoyl-CoA + reduced [electron-transfer flavoprotein] [RHEA:43464]
  oxidized [electron-transfer flavoprotein] + hexadecanoyl-CoA + H(+) = (2E)-hexadecenoyl-CoA + reduced [electron-transfer flavoprotein] [RHEA:43448]
  tetradecanoyl-CoA + oxidized [electron-transfer flavoprotein] + H(+) = (2E)-tetradecenoyl-CoA + reduced [electron-transfer flavoprotein] [RHEA:47316]
  dodecanoyl-CoA + oxidized [electron-transfer flavoprotein] + H(+) = (2E)-dodecenoyl-CoA + reduced [electron-transfer flavoprotein] [RHEA:47296]
  a medium-chain 2,3-saturated fatty acyl-CoA + oxidized [electron-transfer flavoprotein] + H(+) = a medium-chain (2E)-enoyl-CoA + reduced [electron-transfer flavoprotein] [RHEA:14477]
  pentanoyl-CoA + oxidized [electron-transfer flavoprotein] + H(+) = (2E)-pentenoyl-CoA + reduced [electron-transfer flavoprotein] [RHEA:43456]
  decanoyl-CoA + oxidized [electron-transfer flavoprotein] + H(+) = (2E)-decenoyl-CoA + reduced [electron-transfer flavoprotein] [RHEA:48176]
  octanoyl-CoA + oxidized [electron-transfer flavoprotein] + H(+) = (2E)-octenoyl-CoA + reduced [electron-transfer flavoprotein] [RHEA:48180]
Member: long-chain-acyl-CoA dehydrogenase (EC 1.3.8.8). Genes: ENSAMXG00000033255.1 (A0A3B1IV45)
  hexanoyl-CoA + oxidized [electron-transfer flavoprotein] + H(+) = (2E)-hexenoyl-CoA + reduced [electron-transfer flavoprotein] [RHEA:43464]
  tetradecanoyl-CoA + oxidized [electron-transfer flavoprotein] + H(+) = (2E)-tetradecenoyl-CoA + reduced [electron-transfer flavoprotein] [RHEA:47316]
  oxidized [electron-transfer flavoprotein] + hexadecanoyl-CoA + H(+) = (2E)-hexadecenoyl-CoA + reduced [electron-transfer flavoprotein] [RHEA:43448]
  dodecanoyl-CoA + oxidized [electron-transfer flavoprotein] + H(+) = (2E)-dodecenoyl-CoA + reduced [electron-transfer flavoprotein] [RHEA:47296]
  decanoyl-CoA + oxidized [electron-transfer flavoprotein] + H(+) = (2E)-decenoyl-CoA + reduced [electron-transfer flavoprotein] [RHEA:48176]
  octanoyl-CoA + oxidized [electron-transfer flavoprotein] + H(+) = (2E)-octenoyl-CoA + reduced [electron-transfer flavoprotein] [RHEA:48180]
  octadecanoyl-CoA + oxidized [electron-transfer flavoprotein] + H(+) = (2E)-octadecenoyl-CoA + reduced [electron-transfer flavoprotein] [RHEA:47240]
  eicosanoyl-CoA + oxidized [electron-transfer flavoprotein] + H(+) = (2E)-eicosenoyl-CoA + reduced [electron-transfer flavoprotein] [RHEA:47236]
  a long-chain 2,3-saturated fatty acyl-CoA + oxidized [electron-transfer flavoprotein] + H(+) = a long-chain (2E)-enoyl-CoA + reduced [electron-transfer flavoprotein] [RHEA:17721]
  oxidized [electron-transfer flavoprotein] + (9Z)-octadecenoyl-CoA + H(+) = (2E,9Z)-octadecadienoyl-CoA + reduced [electron-transfer flavoprotein] [RHEA:47300]
  (5Z)-tetradecenoyl-CoA + oxidized [electron-transfer flavoprotein] + H(+) = (2E,5Z)-tetradecadienoyl-CoA + reduced [electron-transfer flavoprotein] [RHEA:47448]
  docosanoyl-CoA + oxidized [electron-transfer flavoprotein] + H(+) = (2E)-docosenoyl-CoA + reduced [electron-transfer flavoprotein] [RHEA:47228]
  tetracosanoyl-CoA + oxidized [electron-transfer flavoprotein] + H(+) = (2E)-tetracosenoyl-CoA + reduced [electron-transfer flavoprotein] [RHEA:47232]
